Pathway: Lysine degradation - Oncorhynchus tshawytscha (Chinook salmon)
KEGG pathway otw00310
Organism: Oncorhynchus tshawytscha (Chinook salmon) (Eukaryotes > Animals > Fishes > other Teleostei)
Projected from a reference pathway through KEGG orthologs, so not all of it need apply to this organism.
Class: Metabolism > Amino acid metabolism

[Lysine degradation, lysine => saccharopine => acetoacetyl-CoA (module M00032, complete in this genome)]
Step 1: L-Lysine => N6-(L-1,3-Dicarboxypropyl)-L-lysine. N6-(L-1,3-Dicarboxypropyl)-L-lysine + NADP+ + H2O <=> L-Lysine + 2-Oxoglutarate + NADPH + H+ (R00716, EC 1.5.1.8). Catalysed by alpha-aminoadipic semialdehyde synthase: aass (112220815).
Step 2: N6-(L-1,3-Dicarboxypropyl)-L-lysine <=> L-2-Aminoadipate 6-semialdehyde. N6-(L-1,3-Dicarboxypropyl)-L-lysine + NAD+ + H2O <=> L-Glutamate + L-2-Aminoadipate 6-semialdehyde + NADH + H+ (R02313, EC 1.5.1.9). Catalysed by alpha-aminoadipic semialdehyde synthase: aass.
Step 3: L-2-Aminoadipate 6-semialdehyde => L-2-Aminoadipate. L-2-Aminoadipate 6-semialdehyde + NAD+ + H2O <=> L-2-Aminoadipate + NADH + H+ (R03102, EC 1.2.1.31). Catalysed by aldehyde dehydrogenase family 7 member A1: aldh7a1 (112220006). Alternatively: L-2-Aminoadipate 6-semialdehyde + NADP+ + H2O <=> L-2-Aminoadipate + NADPH + H+ (R03103, EC 1.2.1.31). Catalysed by aldehyde dehydrogenase family 7 member A1: aldh7a1.
Step 4: L-2-Aminoadipate <=> 2-Oxoadipate. L-2-Aminoadipate + 2-Oxoglutarate <=> 2-Oxoadipate + L-Glutamate (R01939, EC 2.6.1.39). Catalysed by kynurenine/2-aminoadipate aminotransferase: 112214602.
Step 5: 2-Oxoadipate + Enzyme N6-(lipoyl)lysine => [Dihydrolipoyllysine-residue succinyltransferase] S-glutaryldihydrolipoyllysine. 2-Oxoadipate + Enzyme N6-(lipoyl)lysine <=> [Dihydrolipoyllysine-residue succinyltransferase] S-glutaryldihydrolipoyllysine + CO2 (R01940, EC 1.2.4.-). Catalysed by 2-oxoadipate dehydrogenase E1 component: 112218920, 112253499. Alternatively: 2-Oxoadipate + Thiamin diphosphate <=> 4-Carboxy-1-hydroxybutyryl-ThPP + CO2 (R13166, EC 1.2.4.-). Catalysed by 2-oxoadipate dehydrogenase E1 component: 112218920, 112253499. Then: 4-Carboxy-1-hydroxybutyryl-ThPP + Enzyme N6-(lipoyl)lysine <=> [Dihydrolipoyllysine-residue succinyltransferase] S-glutaryldihydrolipoyllysine + Thiamin diphosphate (R13167, EC 1.2.4.-). Catalysed by 2-oxoadipate dehydrogenase E1 component: 112218920, 112253499.
Step 6: [Dihydrolipoyllysine-residue succinyltransferase] S-glutaryldihydrolipoyllysine => Glutaryl-CoA. Glutaryl-CoA + Enzyme N6-(dihydrolipoyl)lysine <=> CoA + [Dihydrolipoyllysine-residue succinyltransferase] S-glutaryldihydrolipoyllysine (R02571, EC 2.3.1.61). Catalysed by 2-oxoglutarate dehydrogenase E2 component (dihydrolipoamide succinyltransferase): 112235824, 112237189, 112256691, 112261791.
Alternative to steps 5-6: 2-Oxoadipate => Glutaryl-CoA. 2-Oxoadipate + CoA + NAD+ <=> Glutaryl-CoA + CO2 + NADH + H+ (R01933, EC 1.2.1.-). Catalysed by dihydrolipoyl dehydrogenase: 112218211, 112221332; 2-oxoglutarate dehydrogenase E2 component (dihydrolipoamide succinyltransferase): 112235824, 112237189, 112256691, 112261791; 2-oxoadipate dehydrogenase E1 component: 112218920, 112253499.
Step 7: New starting compound: Enzyme N6-(dihydrolipoyl)lysine => Enzyme N6-(lipoyl)lysine. Enzyme N6-(dihydrolipoyl)lysine + NAD+ <=> Enzyme N6-(lipoyl)lysine + NADH + H+ (R07618, EC 1.8.1.4). Catalysed by dihydrolipoyl dehydrogenase: 112218211, 112221332.
Step 8: From the product of step 6: Glutaryl-CoA => Crotonoyl-CoA. Glutaryl-CoA + Electron-transferring flavoprotein <=> Crotonoyl-CoA + Reduced electron-transferring flavoprotein + CO2 (R02488, EC 1.3.8.6). Catalysed by glutaryl-CoA dehydrogenase: 112226289, 112247205, 112258824, gcdha (121840489).
Step 9: Crotonoyl-CoA => (S)-3-Hydroxybutanoyl-CoA. (S)-3-Hydroxybutanoyl-CoA <=> Crotonoyl-CoA + H2O (R03026, EC 4.2.1.17). Catalysed by enoyl-CoA hydratase: echs1 (112252753); enoyl-CoA hydratase / 3-hydroxyacyl-CoA dehydrogenase / 3,2-trans-enoyl-CoA isomerase: ehhadh (112218409); enoyl-CoA hydratase / long-chain 3-hydroxyacyl-CoA dehydrogenase: 112256902, hadhab (112261537).
Step 10: (S)-3-Hydroxybutanoyl-CoA <=> Acetoacetyl-CoA. (S)-3-Hydroxybutanoyl-CoA + NAD+ <=> Acetoacetyl-CoA + NADH + H+ (R01975, EC 1.1.1.35). Catalysed by 3-hydroxyacyl-CoA dehydrogenase: hadh (112239253); enoyl-CoA hydratase / 3-hydroxyacyl-CoA dehydrogenase / 3,2-trans-enoyl-CoA isomerase: ehhadh.

[Further reactions]
Acetoacetyl-CoA => Acetyl-CoA. 2 Acetyl-CoA <=> CoA + Acetoacetyl-CoA (R00238, EC 2.3.1.9). Catalysed by acetyl-CoA C-acetyltransferase: acat2 (112217796), acat1 (112228596).
L-Pipecolate => (S)-2,3,4,5-Tetrahydropyridine-2-carboxylate. L-Pipecolate + Oxygen <=> (S)-2,3,4,5-Tetrahydropyridine-2-carboxylate + Hydrogen peroxide (R02204, EC 1.5.3.7). Catalysed by sarcosine oxidase / L-pipecolate oxidase: pipox (112267205).
Protein lysine => Procollagen 5-hydroxy-L-lysine. Protein lysine + 2-Oxoglutarate + Oxygen <=> Procollagen 5-hydroxy-L-lysine + Succinate + CO2 (R03376, EC 1.14.11.4). Catalysed by procollagen-lysine,2-oxoglutarate 5-dioxygenase 1: plod1a (112215916); procollagen-lysine,2-oxoglutarate 5-dioxygenase 2: 112227454, plod2 (112237084); lysyl hydroxylase/galactosyltransferase/glucosyltransferase: 112235044, 121847355.
Procollagen 5-hydroxy-L-lysine => 5-(D-Galactosyloxy)-L-lysine-procollagen. UDP-alpha-D-galactose + Procollagen 5-hydroxy-L-lysine <=> UDP + 5-(D-Galactosyloxy)-L-lysine-procollagen (R03380, EC 2.4.1.50). Catalysed by collagen beta-1,O-galactosyltransferase: 112225870, 112226384, cercam (112239689), 112239857, 112250918, 112257389, colgalt1a (112258446), 112260178; lysyl hydroxylase/galactosyltransferase/glucosyltransferase: 112235044, 121847355.
L-Hydroxylysine => 5-Phosphooxy-L-lysine. GTP + L-Hydroxylysine <=> GDP + 5-Phosphooxy-L-lysine (R03378, EC 2.7.1.81). Catalysed by hydroxylysine kinase: hykk.2 (112251970).
5-Phosphooxy-L-lysine => L-2-Aminoadipate 6-semialdehyde. 5-Phosphooxy-L-lysine + H2O <=> L-2-Aminoadipate 6-semialdehyde + Ammonia + Orthophosphate (R10270, EC 4.2.3.134). Catalysed by 5-phosphonooxy-L-lysine phospho-lyase: phykpl (112220744).
Protein lysine => Protein N6-methyl-L-lysine. Protein lysine + S-Adenosyl-L-methionine <=> Protein N6-methyl-L-lysine + S-Adenosyl-L-homocysteine (R03875, EC 2.1.1.354, 2.1.1.355, 2.1.1.356, 2.1.1.357, 2.1.1.359, 2.1.1.360, 2.1.1.361, 2.1.1.364, 2.1.1.367, 2.1.1.370, 2.1.1.371, 2.1.1.60). Catalysed by [histone H3]-lysine9 N-methyltransferase (ecotropic virus integration site 1 protein): 112265381, 112267385; [histone H3]-lysine4 N-trimethyltransferase ASH1L: 112229989, 112266640; [histone H3]-lysine4 N-trimethyltransferase MLL1: 112244682, 112266726; [histone H3]-lysine4 N-trimethyltransferase MLL2: kmt2d (112221704), 112247360; [histone H3]-lysine4 N-trimethyltransferase MLL3: 112226861, 112232703, 112233554, 112260547; [histone H3]-lysine4 N-trimethyltransferase MLL5: kmt2e (112217205), 112267824; [histone H3]-lysine9 N-trimethyltransferase SUV39H: 112215887, 112216612, 112222060; [histone H3]-lysine9 N-trimethyltransferase EHMT: 112220350, 112229939, ehmt1a (112232794), ehmt1b (112234384); [histone H3]-lysine4 N-trimethyltransferase SETD1: setd1ba (112219446), 112248372, 112258963, 112259260; [histone H3]-lysine36 N-trimethyltransferase: setd2 (112243644); [histone H3]-lysine36 N-dimethyltransferase NSD2: 112222905, 112224524; [histone H3]-lysine4 N-dimethyltransferase / [histone H3]-lysine27 N-dimethyltransferase: nsd3 (112248594), 112262742; [histone H3]-lysine4/36 N-trimethyltransferase SMYD: 112217701, smyd1a (112219343), 112233477, smyd3 (112255731), 112255834, smyd1b (112262606); [histone H3]-lysine79 N-trimethyltransferase: 112233976, 112250978; [histone H4]-lysine20 N-methyltransferase SETD8: kmt5aa (112219631), kmt5ab (112233539), 112257473; [histone H3]-lysine27 N-trimethyltransferase EZH2: ezh2 (112215484); [histone H3]-lysine4 N-methyltransferase: setd7 (112220930); [histone H3]-lysine9 N-trimethyltransferase PRDM2: prdm2a (112215972), 112220755, prdm2b (112254311); [histone H3]-lysine36 N-dimethyltransferase SETMAR: setmar (112220135); [histone H3]-lysine4 N-trimethyltransferase MLL4: 112226731, 112230014, 112246968, 112264909; [histone H3]-lysine36 N-dimethyltransferase NSD1: 112221254, 112228536, 112255881, nsd1b (112257909); [histone H3]-lysine27 N-trimethyltransferase EZH1: 112226003, ezh1 (112258676); [histone H3]-lysine9 N-trimethyltransferase SETDB2: setdb2 (112242984); calmodulin-lysine N-methyltransferase: camkmt (112224576); [histone H4]-lysine20 N-methyltransferase PRDM6: prdm6 (112248945); [histone H3]-lysine4 N-trimethyltransferase PRDM7/9: 112224506, 112255132, prdm9 (112259645); [histone H3]-lysine9 N-methyltransferase: prdm16 (112233035), 112247400.
Protein N6-methyl-L-lysine => Protein N6,N6-dimethyl-L-lysine. S-Adenosyl-L-methionine + Protein N6-methyl-L-lysine <=> S-Adenosyl-L-homocysteine + Protein N6,N6-dimethyl-L-lysine (R04866, EC 2.1.1.354, 2.1.1.355, 2.1.1.356, 2.1.1.357, 2.1.1.359, 2.1.1.360, 2.1.1.362, 2.1.1.370, 2.1.1.371, 2.1.1.60). Catalysed by [histone H3]-lysine4 N-trimethyltransferase ASH1L: 112229989, 112266640; [histone H3]-lysine4 N-trimethyltransferase MLL1: 112244682, 112266726; [histone H3]-lysine4 N-trimethyltransferase MLL2: kmt2d, 112247360; [histone H3]-lysine4 N-trimethyltransferase MLL3: 112226861, 112232703, 112233554, 112260547; [histone H3]-lysine4 N-trimethyltransferase MLL5: kmt2e, 112267824; [histone H3]-lysine9 N-trimethyltransferase SUV39H: 112215887, 112216612, 112222060; [histone H3]-lysine9 N-trimethyltransferase EHMT: 112220350, 112229939, ehmt1a, ehmt1b; [histone H3]-lysine4 N-trimethyltransferase SETD1: setd1ba, 112248372, 112258963, 112259260; [histone H3]-lysine36 N-trimethyltransferase: setd2; [histone H3]-lysine36 N-dimethyltransferase NSD2: 112222905, 112224524; [histone H3]-lysine4 N-dimethyltransferase / [histone H3]-lysine27 N-dimethyltransferase: nsd3, 112262742; [histone H3]-lysine4/36 N-trimethyltransferase SMYD: 112217701, smyd1a, 112233477, smyd3, 112255834, smyd1b; [histone H3]-lysine79 N-trimethyltransferase: 112233976, 112250978; [histone H4]-N-methyl-L-lysine20 N-methyltransferase: kmt5b (112218551), 112252375, 112255835; [histone H3]-lysine27 N-trimethyltransferase EZH2: ezh2; [histone H3]-lysine9 N-trimethyltransferase PRDM2: prdm2a, 112220755, prdm2b; [histone H3]-lysine36 N-dimethyltransferase SETMAR: setmar; [histone H3]-lysine4 N-trimethyltransferase MLL4: 112226731, 112230014, 112246968, 112264909; [histone H3]-lysine36 N-dimethyltransferase NSD1: 112221254, 112228536, 112255881, nsd1b; [histone H3]-lysine27 N-trimethyltransferase EZH1: 112226003, ezh1; [histone H3]-lysine9 N-trimethyltransferase SETDB2: setdb2; calmodulin-lysine N-methyltransferase: camkmt; [histone H3]-lysine4 N-trimethyltransferase PRDM7/9: 112224506, 112255132, prdm9.
Protein N6,N6-dimethyl-L-lysine => Protein N6,N6,N6-trimethyl-L-lysine. S-Adenosyl-L-methionine + Protein N6,N6-dimethyl-L-lysine <=> S-Adenosyl-L-homocysteine + Protein N6,N6,N6-trimethyl-L-lysine (R04867, EC 2.1.1.354, 2.1.1.355, 2.1.1.356, 2.1.1.359, 2.1.1.360, 2.1.1.366, 2.1.1.60). Catalysed by [histone H3]-lysine4 N-trimethyltransferase ASH1L: 112229989, 112266640; [histone H3]-lysine4 N-trimethyltransferase MLL1: 112244682, 112266726; [histone H3]-lysine4 N-trimethyltransferase MLL2: kmt2d, 112247360; [histone H3]-lysine4 N-trimethyltransferase MLL3: 112226861, 112232703, 112233554, 112260547; [histone H3]-lysine4 N-trimethyltransferase MLL5: kmt2e, 112267824; [histone H3]-lysine9 N-trimethyltransferase SUV39H: 112215887, 112216612, 112222060; [histone H3]-lysine9 N-trimethyltransferase EHMT: 112220350, 112229939, ehmt1a, ehmt1b; [histone H3]-N6,N6-dimethyl-lysine9 N-methyltransferase: 112236082, 112247848, 112266649; [histone H3]-lysine4 N-trimethyltransferase SETD1: setd1ba, 112248372, 112258963, 112259260; [histone H3]-lysine36 N-trimethyltransferase: setd2; [histone H3]-lysine36 N-dimethyltransferase NSD2: 112222905, 112224524; [histone H3]-lysine4 N-dimethyltransferase / [histone H3]-lysine27 N-dimethyltransferase: nsd3, 112262742; [histone H3]-lysine4/36 N-trimethyltransferase SMYD: 112217701, smyd1a, 112233477, smyd3, 112255834, smyd1b; [histone H3]-lysine79 N-trimethyltransferase: 112233976, 112250978; [histone H3]-lysine27 N-trimethyltransferase EZH2: ezh2; [histone H3]-lysine9 N-trimethyltransferase PRDM2: prdm2a, 112220755, prdm2b; [histone H3]-lysine4 N-trimethyltransferase MLL4: 112226731, 112230014, 112246968, 112264909; [histone H3]-lysine36 N-dimethyltransferase NSD1: 112221254, 112228536, 112255881, nsd1b; [histone H3]-lysine27 N-trimethyltransferase EZH1: 112226003, ezh1; [histone H3]-lysine9 N-trimethyltransferase SETDB2: setdb2; calmodulin-lysine N-methyltransferase: camkmt; [histone H3]-lysine4 N-trimethyltransferase PRDM7/9: 112224506, 112255132, prdm9.
N6,N6,N6-Trimethyl-L-lysine => (3S)-3-Hydroxy-N6,N6,N6-trimethyl-L-lysine. N6,N6,N6-Trimethyl-L-lysine + 2-Oxoglutarate + Oxygen <=> (3S)-3-Hydroxy-N6,N6,N6-trimethyl-L-lysine + Succinate + CO2 (R03451, EC 1.14.11.8). Catalysed by trimethyllysine dioxygenase: 112228784, 112231363.
4-Trimethylammoniobutanal => 4-Trimethylammoniobutanoate. 4-Trimethylammoniobutanal + NAD+ + H2O <=> 4-Trimethylammoniobutanoate + NADH + H+ (R03283, EC 1.2.1.3, 1.2.1.47). Catalysed by aldehyde dehydrogenase (NAD+): aldh3a2b (112216717), 112227395, 112237680, 112239159, 112240293, 112245903, 112247463, 112256007, 112260528; aldehyde dehydrogenase family 9 member A1: aldh9a1a.1 (112251350), aldh9a1b (112260713); aldehyde dehydrogenase family 7 member A1: aldh7a1.
4-Trimethylammoniobutanoate => Carnitine. 4-Trimethylammoniobutanoate + 2-Oxoglutarate + Oxygen <=> Carnitine + Succinate + CO2 (R02397, EC 1.14.11.1). Catalysed by gamma-butyrobetaine dioxygenase: 112248992, 112263489.

[Modules complete in this genome]
Lysine degradation, lysine => saccharopine => acetoacetyl-CoA (M00032)
